Organism: Streptococcus ovuberis. Proteins placed by automatic annotation (unreviewed entries).

Sub-pathway: L-seryl-tRNA(Sec) from L-serine and tRNA(Sec)
Step 1 of 1: serine--tRNA ligase (EC 6.1.1.11). Genes: serS (HF992_01460, A0A7X6S099)
  tRNA(Sec) + L-serine + ATP = L-seryl-tRNA(Sec) + AMP + diphosphate + H(+) [RHEA:42580]
  tRNA(Ser) + L-serine + ATP = L-seryl-tRNA(Ser) + AMP + diphosphate + H(+) [RHEA:12292]

Pathway: selenocysteinyl-tRNA(Sec) biosynthesis (aminoacyl-trna biosynthesis) in Streptococcus ovuberis.
